Type III secretion system in Thiothrix subterranea Ku-5

Genome GCF_016772315.1 (Gammaproteobacteria); 12 of 37 orthologous groups present.

- MltE, Lytic murein transglycosylase or regulatory protein (may contain LysM/invasin domain), includes type III secretion system proteins IagB/IpgF/YsaH (COG0741): HMY34_RS02945 (WP_202717825.1, 578 aa), HMY34_RS05775 (WP_202718339.1, 416 aa), HMY34_RS08095 (WP_202718744.1, 242 aa), HMY34_RS11755 (WP_202715679.1, 652 aa), HMY34_RS15465 (WP_202716341.1, 215 aa), HMY34_RS18265 (WP_202716844.1, 203 aa)
- SctD, Type III secretion system inner ring protein YscD/PrgH/EscD/HrpQ, SctD family (COG6011): HMY34_RS05435 (WP_202718274.1, 457 aa)
- SctJ, Type III secretion system inner ring protein YscJ/PrgK/MxiJ/HrcJ, SctJ family (COG4669): HMY34_RS05410 (WP_202718269.1, 200 aa)
- SctK, Type III secretion system protein YscK/OrgA/HrpD, SctK family (COG6014): HMY34_RS05495 (WP_202718285.1, 231 aa)
- SctL, Flagellar biosynthesis/Type III secretion system stator protein FliH/YscL/OrgB/HrpE, SctL family (COG1317): HMY34_RS05490 (WP_202718284.1, 205 aa)
- SctN, Flagellar biosynthesis/Type III secretion system ATPase FliI/YscN/InvC/EscN, SctN family (COG1157): HMY34_RS05480 (WP_202718282.1, 444 aa)
- SctQ, Flagellar biosynthesis/Type III secretion system protein FliN/YscQ/SpaO/HrcQ, SctQ family (COG1886): HMY34_RS05445 (WP_202718275.1, 352 aa)
- SctR, Type III secretion system protein YscR/SpaP/EscR/HrcR, SctR family (COG4790): HMY34_RS05450 (WP_202718276.1, 217 aa)
- SctS, Type III secretion system protein YscS/SpaQ/EscS/HrcS, SctS family (COG4794): HMY34_RS05455 (WP_202718277.1, 90 aa)
- SctT, Type III secretion system protein YscT/SpaR/EscT/HrcT, SctT family (COG4791): HMY34_RS05460 (WP_202718278.1, 260 aa)
- SctV, Type III secretion system gate protein YscV/InvA/EscV/HrcV, SctV family (COG4789): HMY34_RS05475 (WP_202718281.1, 679 aa)
- YopM, Type III secretion system effector YopM, contains leucine-rich repeats (COG4886): HMY34_RS04825 (WP_202718167.1, 240 aa), HMY34_RS05975 (WP_202718369.1, 1051 aa), HMY34_RS09045 (WP_202718915.1, 213 aa), HMY34_RS14910 (WP_202716240.1, 1035 aa)
Not found in this genome: FlgN (COG3418), LcrH (COG6021), LcrQ (COG6030), SctA (COG6009), SctB (COG6010), SctE (COG5613), SctF (COG6012), SctG (COG3126), SctI (COG6013), SctO (COG6015), SctP (COG6016), SctU (COG4792), SctW (COG6017), SycN (COG6023), TyeA (COG6024), YlqH (COG2257), YopE (COG6025), YopH (COG5599), YopP (COG6026), YopR (COG6028), YopT (COG6029), YscB (COG6020), YscE (COG6019), YscG (COG6018), YscX (COG6022)
